MapMan bin: Carbohydrate metabolism > oligosaccharide metabolism > raffinose synthase
Species: Trochodendron aralioides
Database: MapMan bin assignment (PLAZA 5.0)
Identifier: 3.4.2
Parent bin: Carbohydrate metabolism > oligosaccharide metabolism

Genes assigned to this bin (2):
- TAR374G0713
- TAR629G3000
